DAG1 core M1 glycosylations

Organism: Mus musculus
Source: Reactome R-MMU-8932506; GO: protein O-linked glycosylation (GO:0006493)

Inferred computationally, by protein orthology, from the curated human pathway; names of forms and residue numbers follow that pathway's proteins.

Evidence (PubMed): 24786756, 30643095

Parent pathway: DAG1 glycosylations

Steps (the source gives no order):

Step 1: POMGNT1 transfers GlcNAc from UDP-GlcNAc to Man-O-Ser-DAG1
Inputs: Core M3-DAG1 + 2 UDP-GlcNAc
Outputs: 2 H+ + 2 UDP + Core M1,3-DAG1
Takes place in: Golgi lumen
Catalyst: POMGNT1:Mn2+ [Golgi membrane], acetylglucosaminyltransferase activity (EC 2.4.1)
Where:
  Core M3-DAG1: with O-mannosyl-L-threonine at 367, O-mannosyl-L-threonine at 423, O-mannosyl-L-threonine at 481
  UDP-GlcNAc = UDP-N-acetyl-alpha-D-glucosamine(2-)
  Core M1,3-DAG1: with O-mannosyl-L-threonine at 423, O-mannosyl-L-threonine at 367, O-mannosyl-L-threonine at 481
  POMGNT1:Mn2+ = complex of Mn2+, Pomgnt1
Evidence (PubMed): 11709191
Follows, from another pathway: Glycosylated alpha-DAG1 localizes to Golgi (in Matriglycan biosynthesis on DAG1)
Leads on, in another pathway, to: MGAT5B transfers GlcNAc from UDP-GlcNAc to GlcNAc-Man-DAG1 (in DAG1 core M2 glycosylations)

Step 2: POMT1:POMT2 transfers Man from Dol-P-Man to DAG1(30-653)
Inputs: 3 DOLP-Man [lumenal side of endoplasmic reticulum membrane] + DAG1(30-653) [endoplasmic reticulum lumen]
Outputs: 3 DOLP [lumenal side of endoplasmic reticulum membrane] + Man-DAG1 [endoplasmic reticulum lumen] + 3 H+ [endoplasmic reticulum lumen]
Catalyst: POMT1:POMT2 [endoplasmic reticulum membrane], dolichyl-phosphate-mannose-protein mannosyltransferase activity (EC 2.4.1.109)
Where:
  DOLP-Man = dolichyl beta-D-mannosyl phosphate(1-)
  DOLP = dolichyl phosphate(2-)
  Man-DAG1: with O-mannosyl-L-threonine at 367, O-mannosyl-L-threonine at 423, O-mannosyl-L-threonine at 481
  POMT1:POMT2 = complex of POMT1, POMT2
Evidence (PubMed): 23329833, 12369018, 15792865, 22172424, 16575835, 14699049
Follows, from another pathway: Autoproteolysis of DAG1 to alpha and beta chains (in Formation of the dystrophin-glycoprotein complex (DGC))
Leads on, in another pathway, to: FKTN transfers RboP to GalNAc-GlcNAc-ManP-DAG1 (in Matriglycan biosynthesis on DAG1); POMGNT2 transfers GlcNAc to Man-DAG1 (in DAG1 core M3 glycosylations)

Participating genes (4): Dag1, Pomgnt1, Pomt1, Pomt2